Macrophage-stimulating protein (MSP) signaling
Organism: Sus scrofa. WikiPathways WP5353.
This pathway was inferred from Homo sapiens pathway WP5353.gpml (WP5353_r134870) with a 89.0% conversion rate.
Classified as: breast cancer pathway; cancer pathway; ovarian disease; prostate cancer; ovarian cancer; endometrial cancer; osteoblast; breast cancer

A network map of macrophage-stimulating protein (MSP) signaling

How the pathway is wired:
- MST1R {Y1353, Y1360} -> PIK3R1 {P}
- MST1R {Y1353, Y1360} -> PLCG1 {P}
- MST1R {Y1353, Y1360} -> SHC1 {P}
- MST1R {Y1353, Y1360} -> GRB2 {P}
- MST1 is linked to none
- MST1R {Y1238, Y1239} -> PIK3R1
- MST1R {Y1238, Y1239} -> SRC {Y419} (dashed line)
- MST1R {Y1238, Y1239} -> RAF1 {S338} (dashed line)
- MST1R {Y1238, Y1239} -> PLCG1 {Y783} (dashed line)
- MST1R {Y1238, Y1239} -> PRKCB {S661} + NDRG1 {T346} + HSPB1 {S82} (dashed line)
- MST1R {Y1238, Y1239} -> RPS6KA1 {T573} + ELK1 {S383} (dashed line)
- MST1R {Y1238, Y1239} drives transcription or translation of (COL4A1, PDCD4) (dashed line)
- PIK3R1 -> AKT1 {T308, S473} (dashed line)
- AKT1 {T308, S473} -> MTOR {S2448} (dashed line)
- MTOR {S2448} -> RPS6KB1 {T412} (dashed line)
- RPS6KB1 {T412} -> PDCD4 {S457} (dashed line)
- RPS6KB1 {T412} -> RPS6 {S240, S244, S236, S235} (dashed line)
- RAF1 {S338} -> MAPK1 {T185, Y187} (dashed line)
- MST1R -> PDPK1 {S241} (dashed line)
- MST1R -> AKT1 {T308, S473} (dashed line)
- MST1R -> SMAD2 {S467, S465} (dashed line)
- MST1R drives transcription or translation of (ZEB1, SNAI2, ZEB2) (dashed line)
- MST1R drives transcription or translation of (MMP9, IL1B, TNF)
- MST1R drives transcription or translation of (IL10, MMP9, IL1B, MST1R)
- MST1R -> extracellular region (dashed line)
- MST1R -> Superoxide production (dashed line)
- MST1R -> NFKB1 (dashed line)
- NFKB1 -> NFKB1 (dashed line)
- MST1R {Y1239, Y1238} -> PIK3R1
- MST1R {Y1239, Y1238} -> RAF1 {S338} (dashed line)
- MST1R {Y1239, Y1238} drives transcription or translation of DUSP4 (dashed line)
- PIK3R1 -> AKT1 {S473, T308} (dashed line)
- AKT1 {S473, T308} -> RPS6 {S236, S235, S244, S240} (dashed line)
- MST1R -> AKT1 {P} (dashed line)
- MST1R -> MAPK1 {P} (dashed line)
- MST1R -> MAPK14 {P} (dashed line)
- MST1R -> STAT3 {P} (dashed line)
- MST1R drives transcription or translation of IFNB1 (dashed line)
- MST1R drives transcription or translation of (IL6, CXCL2, CXCL10) (dashed line)
- MST1R -> MAPK8 {P} (dashed line)
- MST1R -> STAT1 {P} (dashed line)
- MAPK3 {P} drives transcription or translation of (SOCS1, SOCS3) (dashed line)
- SMAD3 {S423, S425} drives transcription or translation of (CDH2, CDH1) (dashed line)
- MAPK3 {P} drives transcription or translation of (EGR1, FOS, NR4A1, DUSP1, DUSP6) (dashed line)
- SMAD3 {Y705} drives transcription or translation of (SOCS1, SOCS3) (dashed line)
- CY <-> NU
- none is linked to Ligand
- WNT10B is linked to none
- FZD1 -> CTNNB1 (dashed line)
- CTNNB1 -> CTNNB1 (dashed line)
- MST1R {P} -> GAB1 {Y627} (dashed line)
- GAB1 {Y627} -> SRC {Y419} (dashed line)
- GAB1 {Y627} drives transcription or translation of (CLDN5, OCLN, TJP1) (dashed line)
- SRC {Y419} -> CTNNB1 (dashed line)
- MST1R -> MAPK1 {T185, Y187} (dashed line)
- MST1R -> CTNNB1 (dashed line)
- MST1R -> SRC {Y419} (dashed line)
- MST1R -> SMAD2 {S465, S467} (dashed line)
- MST1R drives transcription or translation of SMAD6 (dashed line)
- SRC {Y419} drives transcription or translation of (IGF1R, FGFR1, FLT1, KDR, PDGFRA, PDGFRB) (dashed line)
- SRC {Y419} drives transcription or translation of (CDH2, VIM, TGFB1, ACTA2, FN1, CDH1) (dashed line)
- MST1R -> ABL1 {P}
- MST1R -> AKT1 (dashed line)
- MST1R -> MAPK1 {Y187, T185} (dashed line; PMID 23542172)
- MST1R drives transcription or translation of CLDN1 (dashed line; PMID 18204077)
- ABL1 {P} -> CRKL {Y207}
- ABL1 {P} -> PCNA {Y211} (dashed line; PMID 23542172)
- AKT1 -> AKT1 {P} (dashed line)
- AKT1 {P} drives transcription or translation of MST1R (dashed line)
- MST1R -> MAPK1 {Y187, T185} (dashed line)
- MST1R -> SMAD1 {S463, S465} (dashed line)
- MST1R drives transcription or translation of IBSP (dashed line)
- MST1R -> AKT1 {S473} (dashed line)
- MST1R -> PRKAA2 {T172, P} (dashed line)
- PRKAA2 {T172, P} -> ACACA {P} (dashed line)
- PRKAA2 {T172, P} drives transcription or translation of NR0B2 (dashed line; PMID 19720831)
- ACACA {P} drives transcription or translation of (KLK15, CPT1A, PPARGC1A) (dashed line)
- MAPK3 {Y204, T202} drives transcription or translation of DEK (dashed line)
- DEK drives transcription or translation of WNT10B
- WNT10B -> WNT10B (dashed line)
- MAPK3 {T202, Y204} drives transcription or translation of (SLPI, BGLAP, SP7) (dashed line)
- EC <-> CY (dashed line)
- CY <-> NU (dashed line)
- MST1R {Y1353, Y1360} -> MAPK1 {P} (dashed line)
- MST1R {Y1353, Y1360} -> MAPK8 {P} (dashed line)
- MST1R -> PI3K (dashed line)
- MST1R -> SRC (dashed line)
- MST1R -> MAP2K1 (dashed line)
- MST1R -> PTK2 (dashed line)
- MST1R -| PARP1 {PC} (dashed line)
- PI3K -> AKT1 (dashed line)
- MST1R -> TP53 {S392, S15, S46} + JUN {P} (dashed line)
- AKT1 {T308, S473} -> MTOR {P} (dashed line)
- MTOR {P} -> RPS6KB1 {T412, S447, T444} (dashed line)
- MST1R drives transcription or translation of (CXCL5, CXCL1, VEGFA) (dashed line)
- MST1R -> RPS6KA3 (dashed line)
- RPS6KA3 drives transcription or translation of (CDH1, VIM) (dashed line)
- MST1R -> SMAD9 {S465, S467} (dashed line)
- MST1R drives transcription or translation of (ZEB2, VIM, CDH1) (dashed line)
- AKT1 {S473} -> GSK3B {S9} (dashed line)
- GSK3B {S9} -> CTNNB1 (dashed line)
- CTNNB1 drives transcription or translation of SIX1 (dashed line)
- SIX1 drives transcription or translation of (GLUT1, LDHA, HK2) (dashed line)
- MAPK3 {T202, Y204} drives transcription or translation of CDH1 (dashed line)
- MAP2K2 -> MAPK1 (dashed line)
- MAPK3 {P} -> RPS6KA4 {P} (dashed line)
- MAPK3 {P} -> RPS6KA5 {P} (dashed line)
- MAPK3 -> MAPK1 (dashed line)
- RELA drives transcription or translation of CXCL8 (dashed line)
- MST1R <=> ITGB1
- MST1R -> PTK2 {Y397} (dashed line)
- CY -> NU
- NU -> CY
- MST1R {pY} -> PTEN {S380}
- MST1R {pY} -> MAPK1 {Y187, T185} (dashed line)
- PTEN {S380} -> MST1R {pY}
- PTEN {S380} -> AKT1 {S473} (dashed line)
- AKT1 {S473} -> MTOR {S2448} (dashed line)

Also drawn, without a connecting line: TNF [extracellular region]; IL10 [extracellular region]; CCL2 [extracellular region]; IL1B [extracellular region]; CSF2 [extracellular region]; CSF3 [extracellular region]; MAPK9 {P}; MAPK3 {Y204, T202}; MAPK3 {T202, Y204}; MMP9; IL10; EGR1; IL6; IL1B; SOCS1; FOS; CXCL2; TNF; SOCS3; NR4A1; CXCL10; MST1R; DUSP1; ZEB2; CDH1; SNAI2; CDH2; DUSP6; ZEB1; COL4A1; PDCD4; MAPK3 {P}; SMAD3 {S423, S425}; SMAD5 {S463, S465}; SMAD9 {S465, S467}; CLDN5; OCLN; TJP1; IGF1R; SLPI; KLK15; FGFR1; VIM; BGLAP; CPT1A; SP7; FLT1; TGFB1; PPARGC1A; KDR; ACTA2; PDGFRA; FN1; PDGFRB; Gastric cancer; Mesothelioma; Pancreatic cancer; Prostate cancer; Endometrial cancer; SMAD5 {S465, S463}; CXCL5; CXCL1; LDHA; HK2; VEGFA; GLUT1

Members (108): MST1, MAPK1, MST1R, MAPK3, SRC, PLCG1, AKT1, MTOR, RPS6KB1, PDCD4, RPS6KA1, RPS6, COL4A1, PCNA, ABL1, WNT10B, DEK, FZD1, CTNNB1, CLDN1, SMAD2, SMAD3, PDPK1, ZEB1, SNAI2, ZEB2, CDH2, CDH1, RPS6KA3, VIM, PTEN, GSK3B, LDHA, HK2, SMAD9, SMAD5, SMAD1, JUN, RPS6KA4, TP53, RPS6KA5, SLPI, BGLAP, IBSP, SP7, IL10, MMP9, IL1B, TNF, PRKAA2, ACACA, KLK15, CPT1A, PPARGC1A, PTK2, ACTA2, NFKB1, MAPK8, MAPK9, MAPK14, SMAD6, IGF1R, FGFR1, FLT1, KDR, PDGFRA, PDGFRB, TGFB1, FN1, STAT1, SOCS1, SOCS3, NR0B2, STAT3, EGR1, FOS, NR4A1, DUSP1, DUSP6, IL6, CXCL2, CXCL10, GAB1, CLDN5, OCLN, TJP1, PIK3R1, SHC1, GRB2, PRKCB, HSPB1, RAF1, NDRG1, ELK1, DUSP4, CRKL, RELA, CXCL8, VEGFA, SIX1, MAP2K1, MAP2K2, PARP1, ITGB1, CSF2, CCL2, CSF3, IFNB1

Diagram labels: Inflammation and innate immunity; Ovarian cancer; Breast cancer; Cytokine secretion from FVB and C57Bl6 mice peritoneal macrophages; sf-RON overexpression; RON overexpression; Cytokine secretion in healthy smoker alveolar macrophages and MDMs; TGF-beta pathway; In healthy smoker alveolar macrophages and MDMs; MDM Cells; Differentiated U937 Cells; Regulation of M1/M2 macrophage phenotype; Ant-inflammatory response in human monocytoid cells; In primary and metastatic tumors and ER+ cells and HCC-1143 cells; Cigarette smoke toxicity; Regulation of IFN-gamma signaling; Cancer initiation, progression & EMT; Inhibitory effects on systemic innate immunity; Cancer metastasis; Osteoblast differentiation; Blood brain barrier; In T47D cells; Cell Migration; Genetically susceptible MSP variant (p.R703C) to Crohn's disease and ulcerative colitis; Kidney fibrosis & Epithelial-mesenchymal transition; Preservation of blood brain barrier integrity in intracerebral hemorrhage; Cell proliferation, invasion & metastasis; Regulation of non-alcoholic steatohepatitis; Regulation of hepatic gluconegenesis; Other types of cancers; Cell cycle regulation; RON Overexpression; Epithelial-mesenchymal transition; Cell adhesion / motility; DU145 & PC-3 cells; Cell proliferation & anti-apoptosis; Regulation of tumor angiogenesis; Cell proliferation & glucose metabolism; Cell proliferation, migration, invasion & EMT
Literature for components:
- MST1: PMID 30456298
- MAPK1 {T185, Y187}: PMID 30456298
- MST1R {Y1238, Y1239}: PMID 30456298
- MAPK3 {Y204, T202}: PMID 30456298
- SRC {Y419}: PMID 30456298
- PLCG1 {Y783}: PMID 30456298
- AKT1 {T308, S473}: PMID 30456298
- MTOR {S2448}: PMID 30456298
- RPS6KB1 {T412}: PMID 30456298
- PDCD4 {S457}: PMID 30456298
- RPS6KA1 {T573}: PMID 30456298
- RPS6 {S240, S244, S236, S235}: PMID 30456298
- COL4A1: PMID 30456298
- MST1: PMID 23542172, 18204077, 24388747
- MST1R: PMID 23542172, 18204077, 24388747
- PCNA {Y211}: PMID 23542172
- ABL1 {P}: PMID 23542172
- AKT1 {P}: PMID 24388747
- MST1R: PMID 24388747
- MST1R: PMID 24954505
- MST1: PMID 24954505
- WNT10B: PMID 24954505
- DEK: PMID 24954505
- FZD1: PMID 24954505
- CTNNB1: PMID 24954505
- CLDN1: PMID 18204077
- MST1: PMID 21619683
- MST1R: PMID 21619683
- MST1R: PMID 27551332
- SMAD2 {S467, S465}: PMID 27551332
- SMAD3 {S423, S425}: PMID 27551332
- PDPK1 {S241}: PMID 27551332
- AKT1 {T308, S473}: PMID 27551332
- ZEB1: PMID 27551332
- SNAI2: PMID 27551332
- ZEB2: PMID 27551332
- CDH2: PMID 27551332
- CDH1: PMID 27551332
- RPS6KA3: PMID 21619683
- CDH1: PMID 21619683
- VIM: PMID 21619683
- MST1R {pY}: PMID 28388571
- PTEN {S380}: PMID 28388571
- MTOR {S2448}: PMID 28388571
- AKT1 {S473}: PMID 28388571
- MAPK1 {Y187, T185}: PMID 28388571
- MAPK3 {Y204, T202}: PMID 28388571
- MST1R: PMID 19838218
- MST1R: PMID 32399910
- AKT1 {S473}: PMID 32399910
- GSK3B {S9}: PMID 32399910
- CTNNB1: PMID 32399910
- GLUT1: PMID 32399910
- LDHA: PMID 32399910
- HK2: PMID 32399910
- MST1R: PMID 34712728
- SMAD9 {S465, S467}: PMID 34712728
- SMAD5 {S465, S463}: PMID 34712728
- SMAD1 {S463, S465}: PMID 34712728
- ZEB2: PMID 34712728
- VIM: PMID 34712728
- CDH1: PMID 34712728
- MST1: PMID 30863365
- MST1R: PMID 30863365
- AKT1 {T308, S473}: PMID 30863365
- MTOR {P}: PMID 30863365
- RPS6KB1 {T412, S447, T444}: PMID 30863365
- JUN {P}: PMID 30863365
- MAPK3 {P}: PMID 30863365
- MAPK1 {P}: PMID 30863365
- RPS6KA4 {P}: PMID 30863365
- TP53 {S392, S15, S46}: PMID 30863365
- RPS6KA5 {P}: PMID 30863365
- MST1: PMID 33317230
- MST1R: PMID 33317230
- MAPK1 {Y187, T185}: PMID 33317230
- MAPK3 {T202, Y204}: PMID 33317230
- SMAD1 {S463, S465}: PMID 33317230
- SMAD5 {S463, S465}: PMID 33317230
- SMAD9 {S465, S467}: PMID 33317230
- SLPI: PMID 33317230
- BGLAP: PMID 33317230
- IBSP: PMID 33317230
- SP7: PMID 33317230
- MST1: PMID 24409221
- MST1R: PMID 24409221
- AKT1 {S473}: PMID 24409221
- MST1: PMID 15929040
- MST1R: PMID 15929040
- IL10: PMID 15929040
- MMP9: PMID 15929040
- IL1B: PMID 15929040
- TNF: PMID 15929040
- MST1: PMID 27609031
- MST1R: PMID 27609031
- PRKAA2 {T172, P}: PMID 27609031, 19720831
- ACACA {P}: PMID 27609031
- KLK15: PMID 27609031
- CPT1A: PMID 27609031
- PPARGC1A: PMID 27609031
- MST1: PMID 10688668
- MST1R: PMID 10688668
- PTK2: PMID 10688668
- AKT1: PMID 10688668
- SRC: PMID 10688668
- MAPK3: PMID 10688668
- MST1: PMID 16633352
- MST1R: PMID 17588532
- MAPK1 {Y187, T185}: PMID 17588532
- MAPK3 {T202, Y204}: PMID 17588532
- CDH1: PMID 17588532
- ACTA2: PMID 17588532
- MST1R: PMID 16633352
- NFKB1: PMID 16633352
- TNF: PMID 16633352
- IL1B: PMID 16633352
- IL10: PMID 16633352
- MST1R: PMID 31690042
- SRC {Y419}: PMID 31690042
- SMAD2 {S465, S467}: PMID 31690042
- SMAD3 {S423, S425}: PMID 31690042
- MAPK1 {P}: PMID 31690042
- MAPK3 {P}: PMID 31690042
- MAPK8 {P}: PMID 31690042
- MAPK9 {P}: PMID 31690042
- MAPK14 {P}: PMID 31690042
- SMAD6: PMID 31690042
- IGF1R: PMID 31690042
- FGFR1: PMID 31690042
- FLT1: PMID 31690042
- KDR: PMID 31690042
- PDGFRA: PMID 31690042
- PDGFRB: PMID 31690042
- CDH2: PMID 31690042
- VIM: PMID 31690042
- TGFB1: PMID 31690042
- ACTA2: PMID 31690042
- FN1: PMID 31690042
- CDH1: PMID 31690042
- MST1: PMID 18684919
- MST1R: PMID 18684919
- SMAD3 {Y705}: PMID 18684919
- STAT1 {P}: PMID 18684919
- MAPK1 {P}: PMID 18684919
- MAPK3 {P}: PMID 18684919
- MAPK8 {P}: PMID 18684919
- MAPK9 {P}: PMID 18684919
- MAPK14 {P}: PMID 18684919
- SOCS1: PMID 18684919
- SOCS3: PMID 18684919
- NR0B2: PMID 19720831
- MST1: PMID 10222149
- MST1R: PMID 10222149
- PTK2 {Y397}: PMID 10222149
- MST1R: PMID 23817579
- STAT3 {P}: PMID 23817579
- AKT1 {P}: PMID 23817579
- MAPK1 {P}: PMID 23817579
- MAPK3 {P}: PMID 23817579
- MAPK14 {P}: PMID 23817579
- EGR1: PMID 23817579
- FOS: PMID 23817579
- NR4A1: PMID 23817579
- DUSP1: PMID 23817579
- DUSP6: PMID 23817579
- IL6: PMID 23817579
- CXCL2: PMID 23817579
- CXCL10: PMID 23817579
- MST1: PMID 30380151
- MST1R {P}: PMID 30380151
- GAB1 {Y627}: PMID 30380151
- CTNNB1: PMID 30380151
- CLDN5: PMID 30380151
- OCLN: PMID 30380151
- TJP1: PMID 30380151
- MST1: PMID 8918464
- MST1R {Y1353, Y1360}: PMID 8918464
- MAPK1 {P}: PMID 8918464
- MAPK8 {P}: PMID 8918464
- PLCG1 {P}: PMID 8918464
- PIK3R1 {P}: PMID 8918464
- SHC1 {P}: PMID 8918464
- GRB2 {P}: PMID 8918464
- PRKCB {S661}: PMID 30456298
- HSPB1 {S82}: PMID 30456298
- RAF1 {S338}: PMID 30456298
- NDRG1 {T346}: PMID 30456298
- ELK1 {S383}: PMID 30456298
- DUSP4: PMID 30456298
- MST1R {Y1239, Y1238}: PMID 30456298
- PIK3R1: PMID 30456298
- AKT1 {S473, T308}: PMID 30456298
- RPS6 {S236, S235, S244, S240}: PMID 30456298
- MAPK3 {T202, Y204}: PMID 30456298
- PDCD4: PMID 30456298
- MAPK1 {T185, Y187}: PMID 24954505
- MAPK3 {Y204, T202}: PMID 24954505
- MAPK1 {Y187, T185}: PMID 23542172
- MAPK3 {T202, Y204}: PMID 23542172
- CRKL {Y207}: PMID 23542172
- AKT1: PMID 24388747
- NFKB1: PMID 19838218
- RELA: PMID 19838218
- CXCL8: PMID 19838218
- CXCL5: PMID 19838218
- CXCL1: PMID 19838218
- VEGFA: PMID 19838218
- SIX1: PMID 32399910
- SRC {Y419}: PMID 30380151
- MAP2K1: PMID 10688668
- MAPK1: PMID 10688668
- MAP2K2: PMID 10688668
- PARP1 {PC}: PMID 10688668
- ITGB1: PMID 10222149
- IL10: PMID 23817579
- CSF2: PMID 23817579
- CCL2: PMID 23817579
- CSF3: PMID 23817579
- IFNB1: PMID 23817579
References:
- Tsutsui S et al. (2005) RON-regulated innate immunity is protective in an animal model of multiple sclerosis. Ann Neurol. PMID 15929040
- Danilkovitch A et al. (2000) Two independent signaling pathways mediate the antiapoptotic action of macrophage-stimulating protein on epithelial cells. Mol Cell Biol. PMID 10688668
- Wang Z et al. (2021) Short-form RON (sf-RON) enhances glucose metabolism to promote cell proliferation via activating β-catenin/SIX1 signaling pathway in gastric cancer. Cell Biol Toxicol. PMID 32399910
- Jeong BC et al. (2020) Macrophage-Stimulating Protein Enhances Osteoblastic Differentiation via the Recepteur d'Origine Nantais Receptor and Extracellular Signal-Regulated Kinase Signaling Pathway. J Bone Metab. PMID 33317230
- Moxley KM et al. (2016) Short-form Ron is a novel determinant of ovarian cancer initiation and progression. Genes Cancer. PMID 27551332
- Wei X et al. (2005) Altered exon usage in the juxtamembrane domain of mouse and human RON regulates receptor activity and signaling specificity. J Biol Chem. PMID 16166096
- Ganesan R et al. (2011) Proteolytic activation of pro-macrophage-stimulating protein by hepsin. Mol Cancer Res. PMID 21875933
- Park JS et al. (2019) RON Receptor Tyrosine Kinase Regulates Epithelial Mesenchymal Transition and the Expression of Pro-Fibrotic Markers via Src/Smad Signaling in HK-2 and NRK49F Cells. Int J Mol Sci. PMID 31690042
- Baird AM et al. (2019) When RON MET TAM in Mesothelioma: All Druggable for One, and One Drug for All? Front Endocrinol (Lausanne). PMID 30863365
- Zhang K et al. (2008) Activation of RON differentially regulates claudin expression and localization: role of claudin-1 in RON-mediated epithelial cell motility. Carcinogenesis. PMID 18204077
- Côté M et al. (2007) Human RON receptor tyrosine kinase induces complete epithelial-to-mesenchymal transition but causes cellular senescence. Biochem Biophys Res Commun. PMID 17588532
- Gunella G et al. (2006) Macrophage-stimulating protein differently affects human alveolar macrophages from smoker and non-smoker patients: evaluation of respiratory burst, cytokine release andNF-kappaB pathway. Br J Pharmacol. PMID 16633352
- Lu T et al. (2019) Macrophage stimulating protein preserves blood brain barrier integrity after intracerebral hemorrhage through recepteur d'origine nantais dependent GAB1/Src/β-catenin pathway activation in a mouse model. J Neurochem. PMID 30380151
- Chaudhuri A et al. (2013) Host genetic background impacts modulation of the TLR4 pathway by RON in tissue-associated macrophages. Immunol Cell Biol. PMID 23817579
- Iwama A et al. (1996) STK/RON receptor tyrosine kinase mediates both apoptotic and growth signals via the multifunctional docking site conserved among the HGF receptor family. EMBO J. PMID 8918464
- Danilkovitch A et al. (1999) Macrophage stimulating protein-induced epithelial cell adhesion is mediated by a PI3-K-dependent, but FAK-independent mechanism. Exp Cell Res. PMID 10222149
- Santoro MM et al. (2003) Protein phosphatase 1 binds to phospho-Ser-1394 of the macrophage-stimulating protein receptor. Biochem J. PMID 14505491
- Zhao H et al. (2014) The Ron receptor tyrosine kinase activates c-Abl to promote cell proliferation through tyrosine phosphorylation of PCNA in breast cancer. Oncogene. PMID 23542172
- Yu Q et al. (2021) RON Mediates Tumor-Promoting Effects in Endometrial Adenocarcinoma. Biomed Res Int. PMID 34712728
- Thobe MN et al. (2010) The Ron receptor tyrosine kinase positively regulates angiogenic chemokine production in prostate cancer cells. Oncogene. PMID 19838218
- Wilson CB et al. (2008) The RON receptor tyrosine kinase regulates IFN-gamma production and responses in innate immunity. J Immunol. PMID 18684919
- Privette Vinnedge LM et al. (2015) The DEK oncogene promotes cellular proliferation through paracrine Wnt signaling in Ron receptor-positive breast cancers. Oncogene. PMID 24954505
- Faham N et al. (2018) mTORC1 is a key mediator of RON-dependent breast cancer metastasis with therapeutic potential. NPJ Breast Cancer. PMID 30456298
- Zhang J et al. (2019) Overexpression of macrophage stimulating 1 enhances the anti-tumor effects of IL-24 in esophageal cancer via inhibiting ERK-Mfn2 signaling-dependent mitophagy. Biomed Pharmacother. PMID 30981108
- Kauder SE et al. (2013) Functional consequences of the macrophage stimulating protein 689C inflammatory bowel disease risk allele. PLoS One. PMID 24409221
- Ling Y et al. (2017) A novel RON splice variant lacking exon 2 activates the PI3K/AKT pathway via PTEN phosphorylation in colorectal carcinoma cells. Oncotarget. PMID 28388571
- Ma Q et al. (2011) Ribosomal protein S6 kinase (RSK)-2 as a central effector molecule in RON receptor tyrosine kinase mediated epithelial to mesenchymal transition induced by macrophage-stimulating protein. Mol Cancer. PMID 21619683
- Cunha S et al. (2014) The RON receptor tyrosine kinase promotes metastasis by triggering MBD4-dependent DNA methylation reprogramming. Cell Rep. PMID 24388747
- Chanda D et al. (2016) MSP is a negative regulator of inflammation and lipogenesis in ex vivo models of non-alcoholic steatohepatitis. Exp Mol Med. PMID 27609031
- Chanda D et al. (2009) Hepatocyte growth factor family negatively regulates hepatic gluconeogenesis via induction of orphan nuclear receptor small heterodimer partner in primary hepatocytes. J Biol Chem. PMID 19720831